NAD(+) biosynthesis in Harpegnathos saltator

Class: Cofactor biosynthesis. Proteins placed by automatic annotation (unreviewed entries).

Sub-pathway: NAD(+) from deamido-NAD(+) (L-Gln route)
Step 1 of 1: NAD(+) synthase (glutamine-hydrolyzing) (EC 6.3.5.1). Genes: EAI_01230 (E2BGL8)
  deamido-NAD(+) + L-glutamine + ATP + H2O = L-glutamate + AMP + diphosphate + NAD(+) + H(+) [RHEA:24384]

Sub-pathway: nicotinate D-ribonucleotide from nicotinate
Step 1 of 1: nicotinate phosphoribosyltransferase (EC 6.3.4.21). Genes: EAI_10910 (E2B6M4)
  5-phospho-alpha-D-ribose 1-diphosphate + nicotinate + ATP + H2O = nicotinate beta-D-ribonucleotide + ADP + phosphate + diphosphate [RHEA:36163]
